alpha-Linolenic acid metabolism - Cottoperca gobio
KEGG pathway cgob00592
Organism: Cottoperca gobio (Eukaryotes > Animals > Fishes > other Teleostei)
Derived from the reference map by orthology, which does not show that the pathway is active here.
Class: Metabolism > Lipid metabolism

Reactions:
- OPC8-CoA => trans-2-Enoyl-OPC8-CoA. OPC8-CoA + FAD <=> trans-2-Enoyl-OPC8-CoA + FADH2 (R07888, EC 1.3.3.6). Catalysed by acyl-CoA oxidase: acox1 (115006774), acox3 (115023936).
- 3-Oxo-OPC8-CoA => OPC6-CoA. OPC6-CoA + Acetyl-CoA <=> CoA + 3-Oxo-OPC8-CoA (R07891, EC 2.3.1.16). Catalysed by acetyl-CoA acyltransferase 1: acaa1 (115005273).
- OPC6-CoA => trans-2-Enoyl-OPC6-CoA. OPC6-CoA + FAD <=> trans-2-Enoyl-OPC6-CoA + FADH2 (R07892, EC 1.3.3.6). Catalysed by acyl-CoA oxidase: acox1, acox3.
- 3-Oxo-OPC6-CoA => OPC4-CoA. OPC4-CoA + Acetyl-CoA <=> CoA + 3-Oxo-OPC6-CoA (R07895, EC 2.3.1.16). Catalysed by acetyl-CoA acyltransferase 1: acaa1.
- OPC4-CoA => trans-2-Enoyl-OPC4-CoA. OPC4-CoA + FAD <=> trans-2-Enoyl-OPC4-CoA + FADH2 (R07896, EC 1.3.3.6). Catalysed by acyl-CoA oxidase: acox1, acox3.
- 3-Oxo-OPC4-CoA => (+)-7-Isojasmonic acid CoA. (+)-7-Isojasmonic acid CoA + Acetyl-CoA <=> CoA + 3-Oxo-OPC4-CoA (R07899, EC 2.3.1.16). Catalysed by acetyl-CoA acyltransferase 1: acaa1.
- (9Z,12Z,15Z)-Octadecatrienoic acid => Stearidonic acid. (9Z,12Z,15Z)-Octadecatrienoic acid + Reduced acceptor + Oxygen <=> Stearidonic acid + Acceptor + 2 H2O (R07861, EC 1.14.19.-). Catalysed by acyl-CoA 6-desaturase (Delta-6 desaturase): fads2 (115010175).
- Phosphatidylcholine => (9Z,12Z,15Z)-Octadecatrienoic acid. Phosphatidylcholine + H2O <=> 1-Acyl-sn-glycero-3-phosphocholine + (9Z,12Z,15Z)-Octadecatrienoic acid (R07859, EC 3.1.1.4). Catalysed by secretory phospholipase A2: 115006078, pla2g12a (115008172), pla2g10 (115012636), 115012803, 115013048, pla2g1b (115013050), 115013926, pla2g3 (115016875), 115016876, 115016905, proca1 (115017354); phospholipase B1, membrane-associated: 115003818, plb1 (115027032), 115027591; cytosolic phospholipase A2: pla2g4a (115006750), 115006752, pla2g4c (115012463); HRAS-like suppressor 3: 115014436, 115027668.
- Phosphatidylcholine => (9Z,12Z,15Z)-Octadecatrienoic acid. Phosphatidylcholine + H2O <=> 2-Acyl-sn-glycero-3-phosphocholine + (9Z,12Z,15Z)-Octadecatrienoic acid (R07860, EC 3.1.1.32). Catalysed by HRAS-like suppressor 3: 115014436, 115027668.
